A KEGG organism pathway
Organism: Mesoplasma tabanidae (Prokaryotes > Bacteria > Mycoplasmatota > Mesoplasma)
The steps and any description are KEGG's general ones. This genome's genes are matched to them by orthology.

## Reaction sequence 1 (genes listed for only part of it)
(1) CO2 + D-Ribulose 1,5-bisphosphate => 3-Phospho-D-glycerate. Reaction R00024. No gene is listed for this step.
(2) 3-Phospho-D-glycerate => 3-Phospho-D-glyceroyl phosphate. ATP + 3-Phospho-D-glycerate <=> ADP + 3-Phospho-D-glyceroyl phosphate (R01512, EC 2.7.2.3). Catalysed by phosphoglycerate kinase: pgk (MTABA_v1c06260).
(3) 3-Phospho-D-glyceroyl phosphate => D-Glyceraldehyde 3-phosphate. D-Glyceraldehyde 3-phosphate + Orthophosphate + NAD+ <=> 3-Phospho-D-glyceroyl phosphate + NADH + H+ (R01061, EC 1.2.1.12). Catalysed by glyceraldehyde 3-phosphate dehydrogenase (phosphorylating): gap (MTABA_v1c06270).
(4) D-Glyceraldehyde 3-phosphate <=> Glycerone phosphate (R01015, EC 5.3.1.1). Catalysed by triosephosphate isomerase (TIM): tpiA (MTABA_v1c05500).
(5) D-Glyceraldehyde 3-phosphate + Glycerone phosphate => D-Fructose 1,6-bisphosphate. D-Fructose 1,6-bisphosphate <=> Glycerone phosphate + D-Glyceraldehyde 3-phosphate (R01068, EC 4.1.2.13). Catalysed by fructose-bisphosphate aldolase, class II: fbaA (MTABA_v1c06870).
(6) D-Fructose 1,6-bisphosphate => D-Fructose 6-phosphate. Reaction R00762. No gene is listed for this step.
(7) D-Fructose 6-phosphate + D-Glyceraldehyde 3-phosphate <=> D-Erythrose 4-phosphate + D-Xylulose 5-phosphate (R01067, EC 2.2.1.1). Catalysed by transketolase: tkt (MTABA_v1c03880).
(8) D-Erythrose 4-phosphate + Glycerone phosphate => Sedoheptulose 1,7-bisphosphate. Sedoheptulose 1,7-bisphosphate <=> Glycerone phosphate + D-Erythrose 4-phosphate (R01829, EC 4.1.2.13). Catalysed by fructose-bisphosphate aldolase, class II: fbaA.
(9) From the product of step 7: D-Erythrose 4-phosphate + D-Fructose 6-phosphate => Sedoheptulose 7-phosphate + D-Glyceraldehyde 3-phosphate. Reaction R08575. No gene is listed for this step.
(10) From the product of step 8: Sedoheptulose 1,7-bisphosphate => Sedoheptulose 7-phosphate. Reaction R01845. No gene is listed for this step.
(11) Sedoheptulose 7-phosphate + D-Glyceraldehyde 3-phosphate <=> D-Ribose 5-phosphate + D-Xylulose 5-phosphate (R01641, EC 2.2.1.1). Catalysed by transketolase: tkt.
(12) D-Ribose 5-phosphate <=> D-Ribulose 5-phosphate (R01056, EC 5.3.1.6). Catalysed by ribose 5-phosphate isomerase B: rpiB (MTABA_v1c01110).
(13) From the product of step 11: D-Xylulose 5-phosphate => D-Ribulose 5-phosphate. D-Ribulose 5-phosphate <=> D-Xylulose 5-phosphate (R01529, EC 5.1.3.1). Catalysed by ribulose-phosphate 3-epimerase: rpe (MTABA_v1c02320).
(14) D-Ribulose 5-phosphate => D-Ribulose 1,5-bisphosphate. Reaction R01523. No gene is listed for this step.

This pathway is Carbon fixation in photosynthetic organisms - Mesoplasma tabanidae.
KEGG pathway mtab00710
Class: Metabolism > Energy metabolism
